# Cyanoamino acid metabolism - Brevundimonas albigilva
KEGG pathway balb00460
Organism: Brevundimonas albigilva (Prokaryotes > Bacteria > Alphaproteobacteria > Brevundimonas)
The steps and any description are KEGG's general ones. This genome's genes are matched to them by orthology.
Class: Metabolism > Metabolism of other amino acids

Reactions
* L-Asparagine => L-Aspartate. L-Asparagine + H2O <=> L-Aspartate + Ammonia (R00485, EC 3.5.1.1). Catalysed by L-asparaginase / beta-aspartyl-peptidase: M8231_00350, M8231_15415.
* 3-Cyano-L-alanine => gamma-Glutamyl-beta-cyanoalanine. 3-Cyano-L-alanine + L-Glutamate <=> gamma-Glutamyl-beta-cyanoalanine + H2O (R03970, EC 2.3.2.2). Catalysed by gamma-glutamyltranspeptidase / glutathione hydrolase: M8231_10975, M8231_14025.
* 3-Aminopropiononitrile => gamma-Glutamyl-beta-aminopropiononitrile. 3-Aminopropiononitrile + L-Glutamate <=> gamma-Glutamyl-beta-aminopropiononitrile + H2O (R03971, EC 2.3.2.2). Catalysed by gamma-glutamyltranspeptidase / glutathione hydrolase: M8231_10975, M8231_14025.
* Dhurrin => (S)-4-Hydroxymandelonitrile. Dhurrin + H2O <=> (S)-4-Hydroxymandelonitrile + beta-D-Glucose (R10035, EC 3.2.1.21). Catalysed by beta-glucosidase: M8231_01175, M8231_02995, M8231_03175, M8231_08870, M8231_11675, M8231_12355.
* Glycine <=> L-Serine. 5,10-Methylenetetrahydrofolate + Glycine + H2O <=> Tetrahydrofolate + L-Serine (R00945, EC 2.1.2.1). Catalysed by glycine hydroxymethyltransferase: M8231_07430.
* Prunasin => Mandelonitrile. Prunasin + H2O <=> Mandelonitrile + D-Glucose (R02558, EC 3.2.1.21). Catalysed by beta-glucosidase: M8231_01175, M8231_02995, M8231_03175, M8231_08870, M8231_11675, M8231_12355.
* Amygdalin => Prunasin. Prunasin + D-Glucose <=> Amygdalin + H2O (R02985, EC 3.2.1.21). Catalysed by beta-glucosidase: M8231_01175, M8231_02995, M8231_03175, M8231_08870, M8231_11675, M8231_12355.
* Lotaustralin => (2R)-2-Hydroxy-2-methylbutanenitrile. Lotaustralin + H2O <=> (2R)-2-Hydroxy-2-methylbutanenitrile + beta-D-Glucose (R10039, EC 3.2.1.21). Catalysed by beta-glucosidase: M8231_01175, M8231_02995, M8231_03175, M8231_08870, M8231_11675, M8231_12355.
* Linamarin => Acetone cyanohydrin. Linamarin + H2O <=> Acetone cyanohydrin + beta-D-Glucose (R10040, EC 3.2.1.21). Catalysed by beta-glucosidase: M8231_01175, M8231_02995, M8231_03175, M8231_08870, M8231_11675, M8231_12355.
